A KEGG organism pathway
Organism: Pseudohongiella spirulinae (Prokaryotes > Bacteria > other Gammaproteobacteria > Pseudohongiella)
Derived from the reference map by orthology, which does not show that the pathway is active here.

## Reaction sequence 1
Step 1: D-Glucose 1-phosphate => dTDP-glucose. dTTP + D-Glucose 1-phosphate <=> Diphosphate + dTDP-glucose (R02328, EC 2.7.7.24). Catalysed by glucose-1-phosphate thymidylyltransferase: PS2015_60.
Step 2: dTDP-glucose => dTDP-4-oxo-6-deoxy-D-glucose. dTDP-glucose <=> dTDP-4-oxo-6-deoxy-D-glucose + H2O (R06513, EC 4.2.1.46). Catalysed by dTDP-glucose 4,6-dehydratase: PS2015_1419.
Step 3: dTDP-4-oxo-6-deoxy-D-glucose <=> dTDP-4-dehydro-beta-L-rhamnose (R06514, EC 5.1.3.13). Catalysed by dTDP-4-dehydrorhamnose 3,5-epimerase: PS2015_1764, PS2015_61.
Step 4: dTDP-4-dehydro-beta-L-rhamnose => dTDP-L-rhamnose. dTDP-L-rhamnose + NADP+ <=> dTDP-4-dehydro-beta-L-rhamnose + NADPH + H+ (R02777, EC 1.1.1.133). Catalysed by dTDP-4-dehydrorhamnose reductase: PS2015_2380, PS2015_62.

Name of this pathway: Polyketide sugar unit biosynthesis - Pseudohongiella spirulinae
KEGG pathway pspi00523
Class: Metabolism > Metabolism of terpenoids and polyketides

## Modules complete in this genome
- dTDP-L-Rha biosynthesis, Glc-1P => dTDP-L-Rha (M00793)
